A KEGG organism pathway
Organism: Octopus sinensis (East Asian common octopus) (Eukaryotes > Animals > other Protostomes > Mollusks)
Projected from a reference pathway through KEGG orthologs, so not all of it need apply to this organism.

[Interactions and regulation (reference wiring, genes placed by orthology)]
  115211625 [PEX1] is linked to 115209085 [PEX6] (relation type not given).
  115209085 [PEX6] is linked to 115218585 [PEX26] (relation type not given).

[Genes]
  115213841: peroxisomal membrane protein PEX16 [K13335]
  115215020: peroxisomal biogenesis factor 3-like isoform X1 [K13336]
  115211611: peroxisomal biogenesis factor 19 isoform X2 [K13337]
  115213849: ATP-binding cassette sub-family D member 3 [K05677; EC 7.6.2.4]
  115211625: peroxisome biogenesis factor 1 isoform X1 [K13338; EC 3.6.4.-]
  115209085: peroxisome assembly factor 2-like [K13339; EC 3.6.4.-]
  115218585: peroxisome assembly protein 26 isoform X1 [K13340]
  115224403: peroxisomal targeting signal 1 receptor isoform X1 [K13342]
  115219166: peroxisomal membrane protein PEX13 isoform X1 [K13344]
  115222449: peroxisome assembly protein 12 [K13345]
  115220948: peroxisome biogenesis factor 10 isoform X2 [K13346; EC 2.3.2.27]
  115224820: peroxisome biogenesis factor 2 [K06664; EC 2.3.2.27, 2.3.2.36]
  115209173: protein Mpv17 [K13348]
  115210829: mpv17-like protein 2 [K13348]
  115218690: mpv17-like protein 2 [K13348]
  115224022: peroxisomal membrane protein 4 [K13350]
  115209406: peroxisomal membrane protein 11A [K13352]
  115220946: peroxisomal membrane protein PMP34 isoform X1 [K13354]
  115212767: 2-hydroxyacyl-CoA lyase 1 [K12261; EC 4.1.2.63]
  115218005: alpha-methylacyl-CoA racemase isoform X5 [K01796; EC 5.1.99.4]
  115216346: phytanoyl-CoA dioxygenase, peroxisomal isoform X2 [K00477; EC 1.14.11.18]
  115209435: peroxisomal acyl-coenzyme A oxidase 1-like [K00232; EC 1.3.3.6]
  115215484: peroxisomal acyl-coenzyme A oxidase 3 [K00232; EC 1.3.3.6]
  115209823: peroxisomal multifunctional enzyme type 2 isoform X1 [K12405; EC 1.1.1.-, 4.2.1.107, 4.2.1.119]
  115210783: non-specific lipid-transfer protein isoform X1 [K08764; EC 2.3.1.176]
  115226141: acyl-coenzyme A amino acid N-acyltransferase 1-like [K00659; EC 2.3.1.65, 3.1.2.27, 3.1.2.2]
  115226175: acyl-coenzyme A amino acid N-acyltransferase 1-like [K00659; EC 2.3.1.65, 3.1.2.27, 3.1.2.2]
  115232312: acyl-coenzyme A amino acid N-acyltransferase 1-like [K00659; EC 2.3.1.65, 3.1.2.27, 3.1.2.2]
  115232313: acyl-coenzyme A amino acid N-acyltransferase 1-like [K00659; EC 2.3.1.65, 3.1.2.27, 3.1.2.2]
  115214067: peroxisomal 2,4-dienoyl-CoA reductase [K13237; EC 1.3.1.124]
  115217161: delta(3,5)-Delta(2,4)-dienoyl-CoA isomerase, mitochondrial isoform X1 [K12663; EC 5.3.3.21]
  115210332: ATP-binding cassette sub-family D member 2 [K05676; EC 7.6.2.4]
  115217284: lysosomal cobalamin transporter ABCD4-like isoform X1 [K05678; EC 7.6.2.8]
  115232646: long-chain fatty acid transport protein 6-like [K08746; EC 6.2.1.-, 6.2.1.3]
  115210908: long-chain-fatty-acid--CoA ligase 5 [K01897; EC 6.2.1.3]
  115213462: long-chain-fatty-acid--CoA ligase 5 [K01897; EC 6.2.1.3]
  115222125: long-chain-fatty-acid--CoA ligase 4 [K01897; EC 6.2.1.3]
  115215133: peroxisomal trans-2-enoyl-CoA reductase [K07753; EC 1.3.1.38]
  115230016: enoyl-CoA delta isomerase 2 isoform X1 [K13239; EC 5.3.3.8]
  115217924: peroxisomal NADH pyrophosphatase NUDT12-like [K03426; EC 3.6.1.22]
  115220911: nucleoside diphosphate-linked moiety X motif 19 [K13355; EC 3.6.1.77]
  115217550: acyl-coenzyme A thioesterase 8 [K11992; EC 3.1.2.27]
  115217917: acyl-coenzyme A thioesterase 8 [K11992; EC 3.1.2.27]
  115210058: carnitine O-acetyltransferase [K00624; EC 2.3.1.7]
  115216450: peroxisomal carnitine O-octanoyltransferase isoform X1 [K05940; EC 2.3.1.137]
  115219920: malonyl-CoA decarboxylase, mitochondrial [K01578; EC 4.1.1.9]
  115217637: dihydroxyacetone phosphate acyltransferase [K00649; EC 2.3.1.42]
  115220994: alkyldihydroxyacetonephosphate synthase, peroxisomal [K00803; EC 2.5.1.26]
  115214055: fatty acyl-CoA reductase 1 [K13356; EC 1.2.1.84]
  115213475: mevalonate kinase [K00869; EC 2.7.1.36]
  115230259: mevalonate kinase-like [K00869; EC 2.7.1.36]
  115210821: phosphomevalonate kinase [K13273; EC 2.7.4.2]
  115215645: D-amino-acid oxidase-like isoform X1 [K00273; EC 1.4.3.3]
  115226122: D-aspartate oxidase [K00272; EC 1.4.3.1]
  115226586: D-amino-acid oxidase-like [K00272; EC 1.4.3.1]
  115211893: isocitrate dehydrogenase [NADP] cytoplasmic [K00031; EC 1.1.1.42]
  115223822: isocitrate dehydrogenase [NADP], mitochondrial [K00031; EC 1.1.1.42]
  115224568: peroxisomal sarcosine oxidase-like isoform X1 [K00306; EC 1.5.3.1, 1.5.3.7]
  115224569: peroxisomal sarcosine oxidase-like [K00306; EC 1.5.3.1, 1.5.3.7]
  115209635: hydroxymethylglutaryl-CoA lyase, mitochondrial isoform X1 [K01640; EC 4.1.3.4]
  115228352: catalase [K03781; EC 1.11.1.6]
  115209798: peroxiredoxin-5, mitochondrial isoform X1 [K11187; EC 1.11.1.24]
  115222563: peroxiredoxin-5, mitochondrial [K11187; EC 1.11.1.24]
  115227776: superoxide dismutase [Cu-Zn] [K04565; EC 1.15.1.1]
  115228018: superoxide dismutase [Cu-Zn] [K04565; EC 1.15.1.1]
  115221991: superoxide dismutase [Mn], mitochondrial [K04564; EC 1.15.1.1]
  115215062: peroxiredoxin-2 [K13279; EC 1.11.1.24]
  115213158: glutathione S-transferase kappa 1 isoform X1 [K13299; EC 2.5.1.18]
  115214531: dehydrogenase/reductase SDR family member 4 isoform X1 [K11147; EC 1.1.-.-]

This pathway is Peroxisome - Octopus sinensis (East Asian common octopus).
KEGG pathway osn04146
Class: Cellular Processes > Transport and catabolism
